S-adenosyl-L-methionine biosynthesis in Pseudoxanthomonas indica

Class: Amino-acid biosynthesis. Proteins placed by automatic annotation (unreviewed entries).

Sub-pathway: S-adenosyl-L-methionine from L-methionine
Step 1 of 1: methionine adenosyltransferase (EC 2.5.1.6). Genes: metK (SAMN06296058_1007, A0A1T5JQM6)
  L-methionine + ATP + H2O = S-adenosyl-L-methionine + phosphate + diphosphate [RHEA:21080]
